Phytohormone action > ethylene > perception and signal transduction > signal modulator (ARGOS)
Setaria viridis, MapMan bin assignment (PLAZA 5.0)

Identifier: 11.5.2.4
Parent bin: Phytohormone action > ethylene > perception and signal transduction

Genes assigned to this bin (10):
- LOC117847572 (uncharacterized LOC117847572)
- LOC117847635 (uncharacterized LOC117847635)
- LOC117858199 (ARGOS-like protein)
- LOC117865691 (uncharacterized LOC117865691)
- LOC140222687 (uncharacterized LOC140222687)
- Sevir.3G265500
- Sevir.5G464033
- Sevir.5G464066
- Sevir.6G088301
- Sevir.8G078700
